Glutamate metabolism in Leuconostoc pseudomesenteroides ERR2221296
Subsystem of AGORA2 Leuconostoc pseudomesenteroides ERR2221296, a genome-scale metabolic model of Leuconostoc pseudomesenteroides ERR2221296, version 2.01. It holds 3 reactions and 3 genes.
Reactions are grouped by the subsystem they have in other AGORA2 strains.

1. glutamate racemase (GLUR), EC 5.1.1.3
   D-Glutamate <-> L-glutamate  (cytoplasm)
   Genes: ERR2221296.contigs.RAST.CDS.2086

2. Glutamine Synthetase (GLNS), EC 6.3.1.2
   ATP + L-glutamate + Ammonium -> ADP + L-glutamine + H+ + phosphate  (cytoplasm)
   Genes: ERR2221296.contigs.RAST.CDS.2220

3. L-Glutamate:NADP+ oxidoreductase (transaminating) (GLUOX), EC 1.4.1.13
   2 L-glutamate + NADP+ <-> 2-Oxoglutarate + L-glutamine + H+ + NADPH  (cytoplasm)
   Genes: unknown gene and ERR2221296.contigs.RAST.CDS.510

Genes: ERR2221296.contigs.RAST.CDS.2220, ERR2221296.contigs.RAST.CDS.510, ERR2221296.contigs.RAST.CDS.2086